Oxidative phosphorylation in uncultured fungus

Class: Energy metabolism. Proteins placed by automatic annotation (unreviewed entries).

Member: cytochrome-c oxidase (EC 7.1.1.9). Genes: cox1 (E1UVE5)
  4 Fe(II)-[cytochrome c] + O2 + 8 H(+)(in) = 4 Fe(III)-[cytochrome c] + 2 H2O + 4 H(+)(out) [RHEA:11436]
